Pathway: Methane metabolism - Alistipes ihumii
KEGG pathway aiu00680
Organism: Alistipes ihumii (Prokaryotes > Bacteria > Bacteroidota > Alistipes)
Genes are placed on KEGG's reference pathway by orthology. The organism may not use every step.
Class: Metabolism > Energy metabolism

Methane is metabolized principally by methanotrophs and methanogens in the global carbon cycle. Methanotrophs consume methane as the only source of carbon, while methanogens produce methane as a metabolic byproduct. Methylotrophs, which are microorganisms that can obtain energy for growth by oxidizing one-carbon compounds, such as methanol and methane, are situated between methanotrophs and methanogens. Methanogens can obtain energy for growth by converting a limited number of substrates to methane under anaerobic conditions. Three types of methanogenic pathways are known: CO2 to methane, methanol to methane, and acetate to methane. Methanogens use 2-mercaptoethanesulfonate (CoM; coenzyme M) as the terminal methyl carrier in methanogenesis and have four enzymes for CoM biosynthesis. Coenzyme B-Coenzyme M heterodisulfide reductase (Hdr), requiring for the final reaction steps of methanogenic pathway, is divided into two types: cytoplasmic HdrABC in most methanogens and membrane-bound HdrED in Methanosarcina species. In methanotrophs and methyltrophs methane is oxidized to form formaldehyde, which is at the diverging point for further oxidation to CO2 for energy source and assimilation for biosynthesis. There are three pathways that convert formaldehyde to C2 or C3 compounds: serine pathway, ribulose monophosphate pathway, and xylulose monophosphate pathway. The first two pathways are found in prokaryotes and the third is found in yeast. As a special case of methylotrophs, various amines can be used as carbon sources in trimethylamine metabolism.

Serine biosynthesis, glycerate-3P => serine (module M00020, complete in this genome):
1. 3-Phospho-D-glycerate => 3-Phosphonooxypyruvate. 3-Phospho-D-glycerate + NAD+ <=> 3-Phosphonooxypyruvate + NADH + H+ (R01513, EC 1.1.1.95). Catalysed by D-3-phosphoglycerate dehydrogenase / 2-oxoglutarate reductase: NQ491_02305.
2. 3-Phosphonooxypyruvate => O-Phospho-L-serine. O-Phospho-L-serine + 2-Oxoglutarate <=> 3-Phosphonooxypyruvate + L-Glutamate (R04173, EC 2.6.1.52). Catalysed by phosphoserine aminotransferase: serC (NQ491_02310).
3. O-Phospho-L-serine => L-Serine. O-Phospho-L-serine + H2O <=> L-Serine + Orthophosphate (R00582, EC 3.1.3.3). Catalysed by phosphoserine phosphatase: serB (NQ491_05335).

Formaldehyde assimilation, ribulose monophosphate pathway (module M00345, partly present):
1. D-Ribulose 5-phosphate + Formaldehyde => D-arabino-Hex-3-ulose 6-phosphate. Reaction R05338. No gene is listed for this step.
2. D-arabino-Hex-3-ulose 6-phosphate => D-Fructose 6-phosphate. Reaction R05339. No gene is listed for this step.
3. D-Fructose 6-phosphate => D-Fructose 1,6-bisphosphate. ATP + D-Fructose 6-phosphate <=> ADP + D-Fructose 1,6-bisphosphate (R00756, EC 2.7.1.11). Catalysed by 6-phosphofructokinase 1: pfkA (NQ491_06275); ATP-dependent phosphofructokinase / diphosphate-dependent phosphofructokinase: NQ491_01235.
4. D-Fructose 1,6-bisphosphate <=> D-Glyceraldehyde 3-phosphate. D-Fructose 1,6-bisphosphate <=> Glycerone phosphate + D-Glyceraldehyde 3-phosphate (R01068, EC 4.1.2.13). Catalysed by fructose-bisphosphate aldolase, class II: NQ491_05085; fructose-bisphosphate aldolase, class I: NQ491_10885.

Further reactions:
Glycine => L-Serine. 5,10-Methylenetetrahydrofolate + Glycine + H2O <=> Tetrahydrofolate + L-Serine (R00945, EC 2.1.2.1). Catalysed by glycine hydroxymethyltransferase: NQ491_02920.
2-Phospho-D-glycerate <=> Phosphoenolpyruvate. 2-Phospho-D-glycerate <=> Phosphoenolpyruvate + H2O (R00658, EC 4.2.1.11). Catalysed by enolase 1/2/3: eno (NQ491_05835).
Oxaloacetate => (S)-Malate. (S)-Malate + NAD+ <=> Oxaloacetate + NADH + H+ (R00342, EC 1.1.1.37). Catalysed by malate dehydrogenase: NQ491_07850, mdh (NQ491_09415).
Acetate <=> Acetyl phosphate. ATP + Acetate <=> ADP + Acetyl phosphate (R00315, EC 2.7.2.1). Catalysed by acetate kinase: NQ491_01550.
Acetyl phosphate <=> Acetyl-CoA. Acetyl-CoA + Orthophosphate <=> CoA + Acetyl phosphate (R00230, EC 2.3.1.8). Catalysed by phosphate acetyltransferase: pta (NQ491_01555).
(2R)-3-Sulfolactate => 3-Sulfopyruvate. (2R)-3-Sulfolactate + NAD+ <=> 3-Sulfopyruvate + NADH + H+ (R07136, EC 1.1.1.37). Catalysed by malate dehydrogenase: NQ491_07850, mdh.
L-Serine => 5,10-Methylenetetrahydromethanopterin. L-Serine + 5,6,7,8-Tetrahydromethanopterin <=> 5,10-Methylenetetrahydromethanopterin + Glycine + H2O (R09099, EC 2.1.2.1). Catalysed by glycine hydroxymethyltransferase: NQ491_02920.
2-Phospho-D-glycerate <=> 3-Phospho-D-glycerate (R01518, EC 5.4.2.11, 5.4.2.12). Catalysed by 2,3-bisphosphoglycerate-dependent phosphoglycerate mutase: gpmA (NQ491_10880); 2,3-bisphosphoglycerate-independent phosphoglycerate mutase: gpmI (NQ491_02615); 2,3-bisphosphoglycerate-independent phosphoglycerate mutase: NQ491_01050.

Compounds on the reference map, across all species:
CO2; Pyruvate; Acetyl-CoA; Acetate; Oxaloacetate; Glycine; Glyoxylate; Formate; L-Serine; Formaldehyde; Phosphoenolpyruvate; L-Tyrosine; D-Fructose 6-phosphate; Tetrahydrofolate; Glycerone phosphate; D-Glyceraldehyde 3-phosphate; Methanol; 5,10-Methylenetetrahydrofolate; (S)-Malate; Hydroxypyruvate; Glycerone; 3-Phospho-D-glycerate; D-Ribulose 5-phosphate; Methylamine; Acetyl phosphate; D-Xylulose 5-phosphate; CO; D-Glycerate; 2-Oxoadipate; D-Fructose 1,6-bisphosphate; Tyramine; Dimethylamine; Trimethylamine; Sulfoacetaldehyde; 2-Phospho-D-glycerate; Methanofuran; Coenzyme F420; Formylmethanofuran; O-Phospho-L-serine; S-Formylglutathione; N-Methyl-L-glutamate; Reduced coenzyme F420; Trimethylamine N-oxide; 5,6,7,8-Tetrahydromethanopterin; 5-Formyl-5,6,7,8-tetrahydromethanopterin; Methane; 3-Phosphonooxypyruvate; Coenzyme M; 2-(Methylthio)ethanesulfonate; 5,10-Methenyltetrahydromethanopterin; L-Malyl-CoA; 5,10-Methylenetetrahydromethanopterin; 5-Methyl-5,6,7,8-tetrahydromethanopterin; Coenzyme B; 5-Amino-6-(1-D-ribitylamino)uracil; Coenzyme M 7-mercaptoheptanoylthreonine-phosphate heterodisulfide; 3-Sulfopyruvate; D-arabino-Hex-3-ulose 6-phosphate; (2R)-O-Phospho-3-sulfolactate; (2R)-3-Sulfolactate; S-(Hydroxymethyl)glutathione; (R)-(Homo)2-citrate; 2-Oxopimelate; 2-Oxosuberate; 7-Oxoheptanoic acid; 7-Mercaptoheptanoic acid; 7-Mercaptoheptanoylthreonine; (-)-threo-Iso(homo)2-citrate; (R)-(Homo)3-citrate; (-)-threo-Iso(homo)3-citrate; 5-Methyl-H4SPT; Tetrahydrosarcinapterin; Coenzyme F420-3; Coenzyme F420-1; Coenzyme F420-0; 7,8-Didemethyl-8-hydroxy-5-deazariboflavin; (2S)-Lactyl-2-diphospho-5'-guanosine; (2S)-2-Phospholactate; cis-(Homo)2-aconitate; cis-(Homo)3-aconitate; gamma-Glutamyltyramine; (5-Formylfuran-3-yl)methyl phosphate; [5-(Aminomethyl)furan-3-yl]methyl phosphate; [5-(Aminomethyl)furan-3-yl]methyl diphosphate; (4-{4-[2-(gamma-L-Glutamylamino)ethyl]phenoxymethyl}furan-2-yl)methanamine; 5-Amino-5-(4-hydroxybenzyl)-6-(D-ribitylimino)-5,6-dihydrouracil; Dehydro coenzyme F420-0; Enolpyruvoyl-2-diphospho-5'-guanosine

Modules complete in this genome:
Serine biosynthesis, glycerate-3P => serine (M00020)

Related pathways:
Glycolysis / Gluconeogenesis; Pentose phosphate pathway; Glycine, serine and threonine metabolism; Lysine biosynthesis; Glyoxylate and dicarboxylate metabolism; Other carbon fixation pathways; Riboflavin metabolism; Folate biosynthesis; Nitrogen metabolism; Sulfur metabolism
